Organism: Lupinus albus
Source: MapMan bin assignment (PLAZA 5.0)

Bifunctional molybdopterin adenylyltransferase and molybdenumtransferase (1):
Lalb_Chr10g0105801

MapMan bin: Coenzyme metabolism > molybdenum cofactor biosynthesis > molybdenum ion insertion
Identifier: 7.1.3
Parent bin: Coenzyme metabolism > molybdenum cofactor biosynthesis
Child terms with annotated genes: Coenzyme metabolism > molybdenum cofactor biosynthesis > molybdenum ion insertion > bifunctional molybdopterin adenylyltransferase and molybdenumtransferase (CNX1) (1)
